One subsystem of EMBL GEMs Actinomadura kijaniata NBRC 14229, a genome-scale metabolic model of Actinomadura kijaniata NBRC 14229: 6 reactions and 8 genes.
The model file names no subsystems; reactions are grouped by the subsystem or pathway that their identifiers have in BiGG, VMH, KEGG or MetaCyc, so a group may be only a fragment of its pathway.

reaction | equation | compartment | EC | gene rule | PMID
Lysine oxygenase | L-Lysine + O2 => CO2 + H+ + H2O + 5-Aminopentanamide | cytosol | 1.13.12.2 | WP_067818172.1 | -
APENTAMAH | H2O + 5-Aminopentanamide => 5-Aminopentanoate + Ammonia | cytosol | 3.5.1.30 | WP_067816851.1 | -
5-aminopentanoate:2-oxoglutarate aminotransferase | 2-Oxoglutarate + 5-Aminopentanoate <=> L-Glutamate + 5-Oxopentanoate | cytosol | 2.6.1.48 | WP_067821561.1 | -
Glutarate-semialdehyde:NAD+ oxidoreductase | H2O + NAD+ + 5-Oxopentanoate => 2 H+ + NADH + Glutarate | cytosol | 1.2.1.20 | WP_067815429.1 or WP_067815672.1 or WP_067830271.1 | -
Glutaryl-CoA synthetase | ATP + CoA + Glutarate => ADP + Phosphate + Glutaryl-CoA | cytosol | 6.2.1.6 | WP_067814320.1 | -
Glutaryl-CoA dehydrogenase (citosol) | FAD + H+ + Glutaryl-CoA => Crotonoyl-CoA + CO2 + FADH2 | cytosol | 1.3.99.7 | WP_067828144.1 | -

Genes: WP_067816851.1, WP_067821561.1, WP_067814320.1, WP_067828144.1, WP_067818172.1, WP_067815429.1, WP_067815672.1, WP_067830271.1

Subsystem: Lysine metabolism